Photosynthesis > photophosphorylation > chlororespiration > NADH dehydrogenase-like (NDH) complex > assembly and maintenance > assembly factor (CRR6)
Acer truncatum, MapMan bin assignment (PLAZA 5.0)

Identifier: 1.1.8.1.6.5
Parent bin: Photosynthesis > photophosphorylation > chlororespiration > NADH dehydrogenase-like (NDH) complex > assembly and maintenance

Genes assigned to this bin (2):
- Atru.BG.23.p
- Atru.chr7.279
